L-lysine biosynthesis via AAA pathway in Exophiala oligosperma

Class: Amino-acid biosynthesis. Proteins placed by automatic annotation (unreviewed entries).

Sub-pathway: L-alpha-aminoadipate from 2-oxoglutarate
Step 1 of 5: homocitrate synthase (EC 2.3.3.14). Genes: PV06_08479 (A0A0D2DWL2)
  acetyl-CoA + 2-oxoglutarate + H2O = (2R)-homocitrate + CoA + H(+) [RHEA:12929]
Step 3 of 5: homoaconitate hydratase (EC 4.2.1.36). Genes: PV06_07625 (A0A0D2DBF0)
  (2R,3S)-homoisocitrate = cis-homoaconitate + H2O [RHEA:15485]

Sub-pathway: L-lysine from L-alpha-aminoadipate (fungal route)
Step 1 of 3: L-aminoadipate-semialdehyde dehydrogenase (EC 1.2.1.31); L-2-aminoadipate reductase (EC 1.2.1.95). Genes: PV06_03153 (A0A0D2C4I3)
  (S)-2-amino-6-oxohexanoate + NAD(+) + H2O = L-2-aminoadipate + NADH + 2 H(+) [RHEA:12308]
  (S)-2-amino-6-oxohexanoate + AMP + diphosphate + NADP(+) = L-2-aminoadipate + NADPH + ATP + H(+) [RHEA:46936]
  (S)-2-amino-6-oxohexanoate + NADP(+) + H2O = L-2-aminoadipate + NADPH + 2 H(+) [RHEA:12304]
Step 1 of 3: L-2-aminoadipate reductase (EC 1.2.1.95); L-aminoadipate-semialdehyde dehydrogenase (EC 1.2.1.31). Genes: PV06_03153 (A0A0D2AXY7)
  (S)-2-amino-6-oxohexanoate + AMP + diphosphate + NADP(+) = L-2-aminoadipate + NADPH + ATP + H(+) [RHEA:46936]
  (S)-2-amino-6-oxohexanoate + NADP(+) + H2O = L-2-aminoadipate + NADPH + 2 H(+) [RHEA:12304]
  (S)-2-amino-6-oxohexanoate + NAD(+) + H2O = L-2-aminoadipate + NADH + 2 H(+) [RHEA:12308]
Step 3 of 3: saccharopine dehydrogenase (NAD(+), L-lysine-forming) (EC 1.5.1.7). Genes: PV06_04235 (A0A0D2DL16)
  L-saccharopine + NAD(+) + H2O = L-lysine + 2-oxoglutarate + NADH + H(+) [RHEA:12440]
